Organism: Falsiroseomonas bella. Proteins placed by automatic annotation (unreviewed entries).

Sub-pathway: S-adenosylmethioninamine from S-adenosyl-L-methionine
Step 1 of 1: adenosylmethionine decarboxylase (EC 4.1.1.50). Genes: speD (DFH01_15675, A0A317FDI5)
  S-adenosyl-L-methionine + H(+) = S-adenosyl 3-(methylsulfanyl)propylamine + CO2 [RHEA:15981]

Pathway: S-adenosylmethioninamine biosynthesis (amine and polyamine biosynthesis) in Falsiroseomonas bella.
